Pyridoxal 5'-phosphate salvage in Proteiniphilum saccharofermentans

Class: Cofactor metabolism. Proteins placed by automatic annotation (unreviewed entries).

Sub-pathway: pyridoxal 5'-phosphate from pyridoxine 5'-phosphate
Step 1 of 1: pyridoxal 5'-phosphate synthase (EC 1.4.3.5). Genes: pdxH (PSM36_0764, A0A1R3SVJ9)
  pyridoxine 5'-phosphate + O2 = pyridoxal 5'-phosphate + H2O2 [RHEA:15149]
  pyridoxamine 5'-phosphate + O2 + H2O = pyridoxal 5'-phosphate + H2O2 + NH4(+) [RHEA:15817]
